RNA processing > RNA modification > mRNA polyadenylation > Cleavage and Polyadenylation Specificity Factor (CPSF) complex > component CPSF30/Yth1
Cucumis sativus, MapMan bin assignment (MapMan store resource 536)

Identifier: 16.2.2.2.5
Parent bin: RNA processing > RNA modification > mRNA polyadenylation > Cleavage and Polyadenylation Specificity Factor (CPSF) complex

Genes assigned to this bin (2):
- csav3_5g039520
- csav3_1g037380
